A KEGG organism pathway
Organism: Mycoplasma tullyi (Prokaryotes > Bacteria > Mycoplasmatota > Mycoplasma)
Genes are placed on KEGG's reference pathway by orthology. The organism may not use every step.

## Reactions
* Chloroacetaldehyde => Chloroacetic acid. Chloroacetaldehyde + NAD+ + H2O <=> Chloroacetic acid + NADH + H+ (R05286, EC 1.2.1.3). Catalysed by aldehyde dehydrogenase (NAD+): H3143_03380.
* trans-3-Chloroallyl aldehyde => trans-3-Chloroacrylic acid. trans-3-Chloroallyl aldehyde + H2O <=> trans-3-Chloroacrylic acid + 2 H+ (R05237, EC 1.2.1.3). Catalysed by aldehyde dehydrogenase (NAD+): H3143_03380.
* cis-3-Chloroallyl aldehyde => cis-3-Chloroacrylic acid. cis-3-Chloroallyl aldehyde + H2O <=> cis-3-Chloroacrylic acid + 2 H+ (R05238, EC 1.2.1.3). Catalysed by aldehyde dehydrogenase (NAD+): H3143_03380.

This pathway is Chloroalkane and chloroalkene degradation - Mycoplasma tullyi.
KEGG pathway mtuy00625
Class: Metabolism > Xenobiotics biodegradation and metabolism
